C4 photosynthetic carbon assimilation cycle, PEPCK type

Organism: Tarenaya hassleriana
Source: SpiderflowerCyc enzyme list, placed on PMN pathways by enzyme name (computationally predicted pathway/genome database)

Identifier: PWY-7117
Synonyms: C4 photosynthesis, PEPCK type
Pathway class: Photosynthesis
Expected taxonomic range: Magnoliopsida; Poaceae
Expected taxonomic range: Poaceae
References: PMID 17337522, 8215437, 20188622

Summary (from the reference record of this pathway):
RUBISCO (ribulose bisphosphate carboxylase/oxygenase) has both carboxylase (photosynthetic CO2 fixation) and oxygenase (photorespiration) activities. The carboxylase activity requires high CO2/O2 ratio to fix CO2, whereas the oxygenase activity acts at a decreased CO2/O2 ratio. At the time when RUBISCO first evolved, atmospheric CO2 concentration was very high and favored its carboxylase activity. However, later in evolution, atmospheric O2 began to rise and RUBISCO's oxygenase activity increased while carboxylase activity decreased. At current CO2 levels, photorespiration can reduce photosynthesis by more than 40%. C4 plants have evolved to respond to lowered CO2 level. The C4 photosynthetic carbon assimilation cycle depends on a specific Kranz anatomy to transport CO2 from the mesophyll cells to bundle sheath cells via C4 acids. Once inside the bundle sheath cells, CO2 is released from the C4 acids and thus generates a much higher concentration of CO2 to achieve a suppression of photorespiration and maximization of photosynthesis. There are at least three variations of the C4 photosynthetic carbon assimilation cycle in plants, namely the NADP-ME, NAD-ME, or PEPCK type. The major difference between the NADP- and NAD-ME types is the cosubstrate (NADP v.s. NAD) used by the malic enzyme that releases CO2 from malate. The PEPCK type employs a phosphoenolpyruvate carboxykinase to release CO2 from the C4 acid oxaloacetate (OAA). Depicted here is the PEPCK (phosphoenolpyruvate carboxykinase) variant. Note that the pathway spans two cell types, mesophyll and bundle sheath. The initial CO2 fixation occurs in the mesophyll cells in the form of OAA which is subsequently converted to aspartate. Aspartate enters the bundle sheath cells and is converted to back to OAA. Inside the bundle sheathe cells CO2 is released from OAA by PEPCK. Pyruvate reenters the mesophyll cells and replenishes phosphoenolpyruvate. While not all OAAs initially formed in the mesophyll cells following carbon fixation are converted to aspartate. Some are converted to malate. Malate enters the bundle sheath cells and releases CO2 by a malic enzyme, similar to the NAD-ME C4 pathway. The major reason for a NAD-ME portion of C4 pathway in the PEPCK type is to provide NADH in the bundle sheath cells [PMID 20188622]. NADH can be used for the production of ATP that is required to drive the PEPCK reaction.

Reaction steps:
1. pyruvate + L-glutamate <=> L-alanine + 2-oxoglutarate (EC 2.6.1.2; ALANINE-AMINOTRANSFERASE-RXN)
   no enzyme is linked to this step in the database
   follows step 3
2. L-alanine => L-alanine [out] (TRANS-RXN-399)
   no enzyme is linked to this step in the database
3. 2-oxoglutarate + L-alanine <=> L-glutamate + pyruvate (EC 2.6.1.2; RXN-13698)
   no enzyme is linked to this step in the database
   follows step 1
4. pyruvate + phosphate + ATP <=> H+ + phosphoenolpyruvate + AMP + diphosphate (EC 2.7.9.1; PYRUVATEORTHOPHOSPHATE-DIKINASE-RXN)
   enzyme: pyruvate phosphate dikinase, encoded by LOC104820228
5. phosphoenolpyruvate => phosphoenolpyruvate [out] (TRANS-RXN-400)
   no enzyme is linked to this step in the database
6. phosphoenolpyruvate + hydrogen carbonate => phosphate + oxaloacetate (EC 4.1.1.31; PEPCARBOX-RXN)
   enzyme: phosphoenolpyruvate carboxylase, encoded by LOC104815570, LOC104822563, LOC104823477, LOC104802255, LOC104804737, LOC104808410
   follows step 4
7. oxaloacetate + L-glutamate <=> L-aspartate + 2-oxoglutarate (EC 2.6.1.1; ASPAMINOTRANS-RXN)
   enzyme: aspartate transaminase, encoded by LOC104811506, LOC104799079, LOC104799572, LOC104800835, LOC104824869, LOC104825267, LOC104804501, LOC104806627, LOC104806628, LOC104808487, LOC104809435
   follows step 9
8. L-aspartate => L-aspartate [out] (TRANS-RXN-373)
   no enzyme is linked to this step in the database
9. L-aspartate + 2-oxoglutarate <=> L-glutamate + oxaloacetate (EC 2.6.1.1; RXN-13697)
   no enzyme is linked to this step in the database
   follows step 7
10. H+ + NADPH + oxaloacetate <=> (S)-malate + NADP+ (EC 1.1.1.82; MALATE-DEHYDROGENASE-NADP+-RXN)
   enzyme: malate dehydrogenase (NADP), encoded by LOC104811264, LOC104813544, LOC104813545, LOC104813548, LOC104800411, LOC104824214, LOC104804006
   follows step 6
11. (S)-malate => (S)-malate [out] (TRANS-RXN-374)
   no enzyme is linked to this step in the database
12. (S)-malate + NADP+ => pyruvate + CO2 + NADPH (EC 1.1.1.40; MALIC-NADP-RXN)
   enzyme: malate dehydrogenase, encoded by LOC104811264, LOC104813544, LOC104813545, LOC104813548, LOC104815567, LOC104817017, LOC104818455, LOC104821420, LOC104821820, LOC104798756, LOC104799628, LOC104800411, LOC104824214, LOC104801085, LOC104801455, LOC104826085, LOC104804006, LOC104804850, LOC104806834, LOC104807857, LOC104808620
   follows step 10
13. oxaloacetate + ATP <=> CO2 + phosphoenolpyruvate + ADP (EC 4.1.1.49; PEPCARBOXYKIN-RXN)
   enzyme: phosphoenolpyruvate carboxykinase (ATP), encoded by LOC104821739, LOC104798690, LOC104798697, LOC104799247, LOC104824928
   follows step 9, 6
14. CO2 + H2O <=> hydrogen carbonate + H+ (EC 4.2.1.1; RXN0-5224)
   enzyme: carbonic anhydrase, encoded by LOC104816799, LOC104822145, LOC104822390, LOC104822965, LOC104799761, LOC104800592, LOC104824867, LOC104802402, LOC104804416, LOC104804905, LOC104807067, LOC104807126, LOC104807174, LOC104808991, LOC104827407
   follows step 12

Genes (59): LOC104820228, LOC104815570, LOC104822563, LOC104823477, LOC104802255, LOC104804737, LOC104808410, LOC104811506, LOC104799079, LOC104799572, LOC104800835, LOC104824869, LOC104825267, LOC104804501, LOC104806627, LOC104806628, LOC104808487, LOC104809435, LOC104811264, LOC104813544, LOC104813545, LOC104813548, LOC104800411, LOC104824214, LOC104804006, LOC104815567, LOC104817017, LOC104818455, LOC104821420, LOC104821820, LOC104798756, LOC104799628, LOC104801085, LOC104801455, LOC104826085, LOC104804850, LOC104806834, LOC104807857, LOC104808620, LOC104821739, LOC104798690, LOC104798697, LOC104799247, LOC104824928, LOC104816799, LOC104822145, LOC104822390, LOC104822965, LOC104799761, LOC104800592, LOC104824867, LOC104802402, LOC104804416, LOC104804905, LOC104807067, LOC104807126, LOC104807174, LOC104808991, LOC104827407
